Golm1
Organism: Rattus norvegicus (translated from human by orthology)
Modification: phosphorylation
Evidence: text mining, prediction, high-throughput screens or automatic expansion of pathway diagrams; not curated as such by hand; the effect may be indirect

Proteins and sites reported downstream:
1. Tp53: Ser313 [REACH; PMID 33649292]